One subsystem of EMBL GEMs Trichodesmium erythraeum IMS101, a genome-scale metabolic model of Trichodesmium erythraeum IMS101: 14 reactions and 16 genes.
The model file names no subsystems; reactions are grouped by the subsystem or pathway that their identifiers have in BiGG, VMH, KEGG or MetaCyc, so a group may be only a fragment of its pathway.

1. Calcium transport via ABC system, EC 3.6.3.8
   ATP [cytosol] + H2O [cytosol] + Calcium [extracellular space] -> ADP [cytosol] + Calcium [cytosol] + H+ [cytosol] + Phosphate [cytosol]
   Genes: WP_011614071.1

2. Cytochrome c oxidase, synechocystis (2 protons)
   4 H+ [cytosol] + 0.5 O2 [periplasm] + 2 Ferrocytochrome c6 [periplasm] -> 2 H+ [periplasm] + H2O [periplasm] + 2 Ferricytochrome c6 [periplasm]
   Genes: WP_011610154.1 and WP_011610155.1 and WP_011610156.1

3. Glucose dehydrogenase (ubiquinone-8 as acceptor) (periplasm)
   Ubiquinone-8 [cytosol] + D-Glucose [periplasm] + H2O [periplasm] -> Ubiquinol-8 [cytosol] + D-Gluconate [periplasm] + H+ [periplasm]
   Genes: WP_011613768.1

4. L-Lactate dehydrogenase (ubiquinone), EC 1.1.2.3
   L-Lactate + Ubiquinone-8 -> Pyruvate + Ubiquinol-8  (cytosol)
   Genes: WP_011612059.1

5. L-Lactate dehydrogenase (menaquinone), EC 1.1.2.3
   L-Lactate + Menaquinone 8 -> Menaquinol 8 + Pyruvate  (cytosol)
   Genes: WP_011612059.1

6. NADH dehydrogenase (menaquinone-8 & 0 protons)
   H+ + Menaquinone 8 + NADH -> Menaquinol 8 + NAD+  (cytosol)
   Genes: WP_011611674.1

7. NADH dehydrogenase (ubiquinone-8 )
   H+ + NADH + Ubiquinone-8 -> NAD+ + Ubiquinol-8  (cytosol)
   Genes: WP_011611674.1 or WP_011613055.1 or WP_044137466.1

8. NADH dehydrogenase (demethylmenaquinone-8 & 0 protons)
   2-Demethylmenaquinone 8 + H+ + NADH -> 2-Demethylmenaquinol 8 + NAD+  (cytosol)
   Genes: WP_011611674.1

9. NADPH Quinone Reductase (Ubiquinone-8)
   H+ + NADPH + Ubiquinone-8 -> NADP+ + Ubiquinol-8  (cytosol)
   Genes: WP_011611463.1

10. NAD transhydrogenase, EC 1.6.1.3
   NAD+ + NADPH -> NADH + NADP+  (cytosol)
   Genes: WP_011613983.1 and WP_011613984.1 and WP_011613985.1

11. Succinate dehydrogenase (irreversible)
   Ubiquinone-8 + Succinate -> Fumarate + Ubiquinol-8  (cytosol)
   Genes: WP_011612047.1 and WP_011613113.1

12. Thioredoxin reductase (NADPH), EC 1.8.1.9
   H+ + NADPH + Oxidized thioredoxin -> NADP+ + Reduced thioredoxin  (cytosol)
   Genes: WP_011611339.1

13. Cytochrome b6/f complex periplasm
   2 H+ [cytosol] + 2 Plastocyanin(Cu2+) [periplasm] + Plastoquinol [periplasm] -> 4 H+ [periplasm] + 2 Plastocyanin(Cu+) [periplasm] + Plastoquinone [periplasm]

14. Cytochrome c oxidase, synechocystis (2 protons periplasm)
   4 H+ [cytosol] + 0.5 O2 [periplasm] + 2 Plastocyanin(Cu+) [periplasm] -> 2 H+ [periplasm] + H2O [periplasm] + 2 Plastocyanin(Cu2+) [periplasm]
   Genes: WP_011610154.1 and WP_011610155.1 and WP_011610156.1

Subsystem: Oxidative Phosphorylation